Purine nucleoside salvage in Palleronia salina

Class: Purine metabolism. Proteins placed by automatic annotation (unreviewed entries).

Other members. Genes: SAMN04488012_106113 (A0A1M6HRD7)
